Organism: Saccharomonospora glauca K62. Proteins placed by automatic annotation (unreviewed entries).

Sub-pathway: L-serine from 3-phospho-D-glycerate
Step 1 of 3: phosphoglycerate dehydrogenase (EC 1.1.1.95); 2-oxoglutarate reductase (EC 1.1.1.399). Genes: SacglDRAFT_00971 (I1CYY4)
  (2R)-3-phosphoglycerate + NAD(+) = 3-phosphooxypyruvate + NADH + H(+) [RHEA:12641]
  (R)-2-hydroxyglutarate + NAD(+) = 2-oxoglutarate + NADH + H(+) [RHEA:49612]
Step 2 of 3: phosphoserine transaminase (EC 2.6.1.52). Genes: serC (SacglDRAFT_03750, I1D6M3)
  O-phospho-L-serine + 2-oxoglutarate = 3-phosphooxypyruvate + L-glutamate [RHEA:14329]
  4-(phosphooxy)-L-threonine + 2-oxoglutarate = (R)-3-hydroxy-2-oxo-4-phosphooxybutanoate + L-glutamate [RHEA:16573]
Step 3 of 3: phosphoserine phosphatase (EC 3.1.3.3). Genes: SacglDRAFT_03317 (I1D5F4)
  O-phospho-L-serine + H2O = L-serine + phosphate [RHEA:21208]
  O-phospho-D-serine + H2O = D-serine + phosphate [RHEA:24873]

Pathway: L-serine biosynthesis (amino-acid biosynthesis) in Saccharomonospora glauca K62.
